A KEGG organism pathway
Organism: Salpingoeca rosetta (Eukaryotes > Protists > other Opisthokonta > Choanoflagellates)
The steps and any description are KEGG's general ones. This genome's genes are matched to them by orthology.

## Reaction sequence 1
1. Sulfate <=> Adenylyl sulfate. ATP + Sulfate <=> Diphosphate + Adenylyl sulfate (R00529, EC 2.7.7.4). Catalysed by 3'-phosphoadenosine 5'-phosphosulfate synthase: PTSG_04127.
2. Adenylyl sulfate => 3'-Phosphoadenylyl sulfate. ATP + Adenylyl sulfate <=> ADP + 3'-Phosphoadenylyl sulfate (R00509, EC 2.7.1.25). Catalysed by 3'-phosphoadenosine 5'-phosphosulfate synthase: PTSG_04127.
3. 3'-Phosphoadenylyl sulfate => Sulfite. Thioredoxin + 3'-Phosphoadenylyl sulfate <=> Thioredoxin disulfide + Sulfite + Adenosine 3',5'-bisphosphate (R02021, EC 1.8.4.8). Catalysed by phosphoadenosine phosphosulfate reductase: PTSG_09582.
4. Sulfite <=> Hydrogen sulfide. Hydrogen sulfide + 3 NADP+ + 3 H2O <=> Sulfite + 3 NADPH + 3 H+ (R00858, EC 1.8.1.2). Catalysed by sulfite reductase (NADPH) flavoprotein alpha-component: PTSG_09654; sulfite reductase (NADPH) hemoprotein beta-component: PTSG_09655.

## Further reactions
- O-Acetyl-L-serine + Hydrogen sulfide => L-Cysteine. O-Acetyl-L-serine + Hydrogen sulfide <=> L-Cysteine + Acetate (R00897, EC 2.5.1.47). Catalysed by cysteine synthase: PTSG_00752, PTSG_04093, PTSG_06179, PTSG_12407.
- 3'-Phosphoadenylyl sulfate => Adenylyl sulfate. 3'-Phosphoadenylyl sulfate + H2O <=> Adenylyl sulfate + Orthophosphate (R00508, EC 3.1.3.7). Catalysed by 3'(2'), 5'-bisphosphate nucleotidase: PTSG_04463.
- Hydrogen sulfide => S-Sulfanylglutathione. Hydrogen sulfide + Glutathione + Quinone <=> S-Sulfanylglutathione + Hydroquinone (R11929, EC 1.8.5.8). Catalysed by eukaryotic sulfide quinone oxidoreductase: PTSG_09564, PTSG_09600.
- Thiosulfate => Sulfite. Thiosulfate + Cyanide ion <=> Sulfite + Thiocyanate (R01931, EC 2.8.1.1). Catalysed by thiosulfate/3-mercaptopyruvate sulfurtransferase: PTSG_11787.

## Compounds on the reference map, across all species
Acetate; Succinate; 3'-Phosphoadenylyl sulfate; Adenosine 3',5'-bisphosphate; Sulfate; L-Serine; L-Methionine; Acetaldehyde; Sulfur; Sulfite; L-Cysteine; L-Homocysteine; Adenylyl sulfate; Taurine; L-Homoserine; Hydrogen sulfide; Thiosulfate; Methanethiol; Acrylic acid; Dimethyl sulfide; Propenoyl-CoA; O-Acetyl-L-serine; 3-Hydroxypropanoate; O-Succinyl-L-homoserine; 4-Methylthio-2-oxobutanoic acid; Trithionate; Tetrathionate; S-Methyl-L-methionine; 2-(Methylthio)ethanesulfonate; S,S-Dimethyl-beta-propiothetin; 3-(Methylthio)propanoate; Dimethyl sulfone; Dimethyl sulfoxide; Methanesulfonic acid; Alkanesulfonate; S-Sulfanylglutathione; Polysulfide; 3-(Methylthio)propanoyl-CoA; 3-(Methylthio)acryloyl-CoA; (2R)-2-Hydroxy-4-(methylsulfanyl)butanoate; (2R)-4-(Dimethylsulfaniumyl)-2-hydroxybutanoate; Protein-trisulfide; 3-Aminopropyl(dimethyl)sulfanium; 3-Dimethylsulfoniopropionaldehyde

This pathway is Sulfur metabolism - Salpingoeca rosetta.
KEGG pathway sre00920
Class: Metabolism > Energy metabolism

Sulfur is an essential element for life and the metabolism of organic sulfur compounds plays an important role in the global sulfur cycle. Sulfur occurs in various oxidation states ranging from +6 in sulfate to -2 in sulfide (H2S). Sulfate reduction can occur in both an energy consuming assimilatory pathway and an energy producing dissimilatory pathway. The assimilatory pathway, which is found in a wide range of organisms, produces reduced sulfur compounds for the biosynthesis of S-containing amino acids and does not lead to direct excretion of sulfide. In the dissimilatory pathway, which is restricted to obligatory anaerobic bacterial and archaeal lineages, sulfate (or sulfur) is the terminal electron acceptor of the respiratory chain producing large quantities of inorganic sulfide. Both pathways start from the activation of sulfate by reaction with ATP to form adenylyl sulfate (APS). In the assimilatory pathway APS is converted to 3'-phosphoadenylyl sulfate (PAPS) and then reduced to sulfite, and sulfite is further reduced to sulfide by the assimilatory sulfite reductase. In the dissimilatory pathway APS is directly reduced to sulfite, and sulfite is further reduced to sulfide by the dissimilatory sulfite reductase. The capacity for oxidation of sulfur is quite widespread among bacteria and archaea, comprising phototrophs and chemolithoautotrophs. The SOX (sulfur-oxidation) system is a well-known sulfur oxidation pathway and is found in both photosynthetic and non-photosynthetic sulfur-oxidizing bacteria. Green sulfur bacteria and purple sulfur bacteria carry out anoxygenic photosynthesis with reduced sulfur compounds such as sulfide and elemental sulfur, as well as thiosulfate (in some species with the SOX system), as the electron donor for photoautotrophic growth. In some chemolithoautotrophic sulfur oxidizers (such as Thiobacillus denitrificans), it has been suggested that dissimilatory sulfur reduction enzymes operate in the reverse direction, forming a sulfur oxidation pathway from sulfite to APS and then to sulfate.

## Related pathways
- Glycine, serine and threonine metabolism; Cysteine and methionine metabolism; Propanoate metabolism
